# Protein export - Fervidobacterium riparium
KEGG pathway frr03060
Organism: Fervidobacterium riparium (Prokaryotes > Bacteria > Thermotogota > Fervidobacterium)
Derived from the reference map by orthology, which does not show that the pathway is active here.
Class: Genetic Information Processing > Folding, sorting and degradation

The protein export is the active transport of proteins from the cytoplasm to the exterior of the cell, or to the periplasmic compartment in Gram-negative bacteria. The sec dependent pathway is the general protein export system that transports newly synthesized proteins into or across the cell membrane. The translocation channel is formed from a conserved trimeric membrane protein complex, called the Sec61/SecY complex. The twin-arginine translocation (Tat) pathway is another protein transport system that transports folded proteins in bacteria, archaea, and chloroplasts. Many Tat systems comprise three functionally different membrane proteins, TatA, TatB, and TatC, but TatA and TatE seem to have overlapping functions, with TatA having by far the more important role.

Genes
  IB67_07430: preprotein translocase subunit SecY [K03076]
  IB67_08520: preprotein translocase subunit SecE [K03073]
  IB67_00810: preprotein translocase subunit SecG [K03075]
  IB67_02895: preprotein translocase subunit SecD [K03072]
  IB67_02890: preprotein translocase subunit SecF [K03074]
  IB67_02900: membrane protein [K03210]
  IB67_08165: membrane protein insertase YidC [K03217]
  IB67_03410: preprotein translocase subunit SecA [K03070; EC 7.4.2.8]
  IB67_04805: signal recognition particle [K03106; EC 3.6.5.4]
  IB67_00125: cell division protein FtsY [K03110]
  IB67_04770: signal peptidase I [K03100; EC 3.4.21.89]
  IB67_06900: lipoprotein signal peptidase [K03101; EC 3.4.23.36]
